L-histidine biosynthesis in Psychrobacillus glaciei

Class: Amino-acid biosynthesis. Proteins placed by automatic annotation (unreviewed entries).

Sub-pathway: L-histidine from 5-phospho-alpha-D-ribose 1-diphosphate
Step 1 of 9: ATP phosphoribosyltransferase (EC 2.4.2.17). Genes: hisG (PB01_14775, A0A5J6SSV6)
  1-(5-phospho-beta-D-ribosyl)-ATP + diphosphate = 5-phospho-alpha-D-ribose 1-diphosphate + ATP [RHEA:18473]
Step 3 of 9: phosphoribosyl-AMP cyclohydrolase (EC 3.5.4.19); phosphoribosyl-ATP diphosphatase (EC 3.6.1.31). Genes: hisI (PB01_14755, A0A5J6SPW3)
  1-(5-phospho-beta-D-ribosyl)-5'-AMP + H2O = 1-(5-phospho-beta-D-ribosyl)-5-[(5-phospho-beta-D-ribosylamino)methylideneamino]imidazole-4-carboxamide [RHEA:20049]
  1-(5-phospho-beta-D-ribosyl)-ATP + H2O = 1-(5-phospho-beta-D-ribosyl)-5'-AMP + diphosphate + H(+) [RHEA:22828]
Step 4 of 9: 1-(5-phosphoribosyl)-5-[(5-phosphoribosylamino)methylideneamino]imidazole-4-carboxamide isomerase (EC 5.3.1.16). Genes: hisA (PB01_14760, A0A5J6SQP0)
  1-(5-phospho-beta-D-ribosyl)-5-[(5-phospho-beta-D-ribosylamino)methylideneamino]imidazole-4-carboxamide = 5-[(5-phospho-1-deoxy-D-ribulos-1-ylimino)methylamino]-1-(5-phospho-beta-D-ribosyl)imidazole-4-carboxamide [RHEA:15469]
Step 5 of 9: imidazole glycerol-phosphate synthase (EC 4.3.2.10). Genes: hisF (PB01_07910, A0A5J6SLH3)
  5-[(5-phospho-1-deoxy-D-ribulos-1-ylimino)methylamino]-1-(5-phospho-beta-D-ribosyl)imidazole-4-carboxamide + L-glutamine = D-erythro-1-(imidazol-4-yl)glycerol 3-phosphate + 5-amino-1-(5-phospho-beta-D-ribosyl)imidazole-4-carboxamide + L-glutamate + H(+) [RHEA:24793]
Step 5 of 9: imidazole glycerol-phosphate synthase (EC 4.3.2.10); glutaminase (EC 3.5.1.2). Genes: hisH (PB01_07905, A0A5J6SLB0)
  5-[(5-phospho-1-deoxy-D-ribulos-1-ylimino)methylamino]-1-(5-phospho-beta-D-ribosyl)imidazole-4-carboxamide + L-glutamine = D-erythro-1-(imidazol-4-yl)glycerol 3-phosphate + 5-amino-1-(5-phospho-beta-D-ribosyl)imidazole-4-carboxamide + L-glutamate + H(+) [RHEA:24793]
  L-glutamine + H2O = L-glutamate + NH4(+) [RHEA:15889]
Step 6 of 9: imidazoleglycerol-phosphate dehydratase (EC 4.2.1.19). Genes: hisB (PB01_14765, A0A5J6SUK6)
  D-erythro-1-(imidazol-4-yl)glycerol 3-phosphate = 3-(imidazol-4-yl)-2-oxopropyl phosphate + H2O [RHEA:11040]
Step 7 of 9: histidinol-phosphate transaminase (EC 2.6.1.9). Genes: hisC (PB01_07625, A0A5J6SL64)
  L-histidinol phosphate + 2-oxoglutarate = 3-(imidazol-4-yl)-2-oxopropyl phosphate + L-glutamate [RHEA:23744]
Step 8 of 9: histidinol-phosphatase (EC 3.1.3.15). Genes: PB01_13190 (A0A5J6SNZ7)
  L-histidinol phosphate + H2O = L-histidinol + phosphate [RHEA:14465]
Step 9 of 9: histidinol dehydrogenase (EC 1.1.1.23). Genes: hisD (PB01_14770, A0A5J6SR58)
  L-histidinol + 2 NAD(+) + H2O = L-histidine + 2 NADH + 3 H(+) [RHEA:20641]

Not placed at a step:
Other members. Genes: hisZ (PB01_14780, A0A5J6SPW1)
